Carbohydrate-active enzymes of one genome, by CAZy family (locus or protein name [GenBank protein]).
Glycoside Hydrolases (GH) in 39 proteins; GlycosylTransferases (GT) in 72 proteins; Carbohydrate Esterases (CE) in 4 proteins; Auxiliary Activitys (AA) in 4 proteins; Carbohydrate-Binding Modules (CBM) in 14 proteins

GH2
  BFR06_15765 [APF99178.1]
GH3
  BFR06_05695 [APF97422.1]
  BFR06_27395 [APG01551.1]
  BFR06_11025 [APF98339.1]
GH8
  BFR06_26980 [APG01477.1]
GH13
  BFR06_11395 [APF99813.1]
  BFR06_11370 [APF98402.1]
GH15
  BFR06_13270 [APF98729.1]
GH15+CBM20
  BFR06_19020 [APG00066.1]
GH18+CBM5+CBM5
  BFR06_09665 [APF98103.1]
GH20
  BFR06_16185 [APF99257.1]
GH23
  BFR06_04675 [APF97243.1]
  BFR06_26685 [APG01422.1]
  BFR06_17430 [APF99481.1]
GH23+CBM50+CBM50
  BFR06_12020 [APF99822.1]
GH24
  BFR06_11555 [APF98432.1]
  BFR06_06810 [APF97606.1]
GH32
  BFR06_21255 [APG00469.1]
GH36
  BFR06_29860 [APG01968.1]
GH37
  BFR06_21955 [APG00587.1]
GH39
  BFR06_10715 [APF98280.1]
  BFR06_29350 [APG01883.1]
GH68
  BFR06_21260 [APG02257.1]
GH73
  BFR06_17350 [APF99467.1]
GH77
  BFR06_11390 [APF98406.1]
GH79
  BFR06_11335 [APF98396.1]
GH87
  BFR06_12715 [APF98630.1]
GH92
  BFR06_19105 [APG00082.1]
GH102
  BFR06_02385 [APF96835.1]
GH103
  BFR06_05260 [APF97343.1]
GH176
  BFR06_21750 [APG00554.1]
GHnc
  BFR06_00370 [APF96472.1]
  BFR06_01175 [APF96617.1]
  BFR06_08075 [APF97824.1]
GHnc+GH13
  BFR06_11365 [APF98401.1]
GT1
  BFR06_25720 [APG01246.1]
GT2
  BFR06_04440 [APF97203.1]
  BFR06_04430 [APF97202.1]
  BFR06_04475 [APF97209.1]
  BFR06_04425 [APF97201.1]
  BFR06_20640 [APG00350.1]
  BFR06_13170 [APF98712.1]
  BFR06_20620 [APG00346.1]
  BFR06_28550 [APG02388.1]
  BFR06_24105 [APG00957.1]
  BFR06_21235 [APG00465.1]
  BFR06_07060 [APF97650.1]
  BFR06_30740 [APG02117.1]
  BFR06_30765 [APG02122.1]
  BFR06_26955 [APG02356.1]
  BFR06_30380 [APG02056.1]
  BFR06_08265 [APF97859.1]
  BFR06_29585 [APG01927.1]
  BFR06_22310 [APG02282.1]
  BFR06_30295 [APG02044.1]
GT2+GT2
  BFR06_04435 [APF99689.1]
GT4
  BFR06_03765 [APF97082.1]
  BFR06_00995 [APF96585.1]
  BFR06_03920 [APF97107.1]
  BFR06_05795 [APF97436.1]
  BFR06_03740 [APF97077.1]
  BFR06_12930 [APF98669.1]
  BFR06_28535 [APG01740.1]
  BFR06_13200 [APF99846.1]
  BFR06_28530 [APG01739.1]
  BFR06_13185 [APF98715.1]
  BFR06_15800 [APF99185.1]
  BFR06_08120 [APF97832.1]
  BFR06_04470 [APF99690.1]
  BFR06_15785 [APF99182.1]
  BFR06_30720 [APG02113.1]
  BFR06_30755 [APG02120.1]
  BFR06_15720 [APF99169.1]
GT4+GT4
  BFR06_27560 [APG01576.1]
GT9
  BFR06_04490 [APF97210.1]
  BFR06_04870 [APF97279.1]
  BFR06_30775 [APG02436.1]
  BFR06_13195 [APF98717.1]
  BFR06_13180 [APF98714.1]
  BFR06_20625 [APG00347.1]
  BFR06_15000 [APF99043.1]
  BFR06_30760 [APG02121.1]
GT19
  BFR06_07460 [APF97715.1]
GT20
  BFR06_05785 [APF97434.1]
  BFR06_13695 [APF98808.1]
GT21
  BFR06_05845 [APF97444.1]
  BFR06_17275 [APF99453.1]
GT28
  BFR06_02510 [APF96853.1]
GT30
  BFR06_04500 [APF97212.1]
GT41
  BFR06_00945 [APF96576.1]
GT51
  BFR06_02860 [APF96920.1]
  BFR06_01690 [APF96707.1]
  BFR06_19545 [APG00160.1]
  BFR06_22780 [APG00730.1]
  BFR06_07705 [APF99751.1]
  BFR06_31060 [APG02168.1]
GT60
  BFR06_18825 [APG00031.1]
GT83
  BFR06_08280 [APF97862.1]
GT104
  BFR06_05710 [APF97425.1]
GT107+GT107
  BFR06_03735 (fragment) [APF97076.1]
GT112
  BFR06_26495 [APG01387.1]
GT119
  BFR06_02505 [APF96852.1]
  BFR06_17850 [APF99561.1]
GT121
  BFR06_13190 [APF98716.1]
GTnc
  BFR06_03915 [APF97106.1]
  BFR06_28545 [APG01742.1]
  BFR06_20630 [APG00348.1]
CE4
  BFR06_07630 [APF97748.1]
CE9
  BFR06_16205 [APF99261.1]
CE11
  BFR06_03840 [APF97095.1]
  BFR06_02545 [APF96860.1]
AA10
  BFR06_00845 [APF96556.1]
  BFR06_21000 [APG00419.1]
CBM13+CBM13+AA5
  BFR06_11250 [APF98381.1]
CBM13+CBMnc+AA5
  BFR06_27350 [APG01543.1]
CBM48+GH13
  BFR06_11375 [APF98403.1]
  BFR06_11385 [APF98405.1]
  BFR06_11380 [APF98404.1]
CBM50
  BFR06_08150 [APF97838.1]
  BFR06_23480 [APG00854.1]
  BFR06_11475 [APF98419.1]
  BFR06_08435 [APF97890.1]
  BFR06_27915 [APG02378.1]

This is Burkholderia pseudomallei Burk178-Type2.